Reactions with no subsystem in Canis familiaris
Subsystem of Path2Models BMID000000141291, a genome-scale metabolic model of Canis familiaris. It holds 21 reactions and 36 genes.

1. Uridine triphosphate:AMP phosphotransferase (MNXR59118_i), EC 2.7.4.10
   H(+) + UDP + ADP <=> UTP (3-) + AMP  (intracellular)
   Genes: LOC480491 or AK3 or LOC608853

2. R03157 (MNXR15262_i), EC 3.1.2.4, 6.2.1.-
   CoA + ATP + 3-hydroxypropanoate <=> 3-hydroxypropanoyl-CoA(4-) + ADP + phosphate  (intracellular)
   Genes: HIBCH

3. 3-methyl-2-oxobutanoate:[dihydrolipoyllysine-residue (2-methylpropanoyl)transferase] lipoyllysine 2-oxidoreductase (decarboxylating, acceptor-2-methylpropanoylating) (MNXR48459_i), EC 1.2.4.4
   H(+) + 3-methyl-2-oxobutanoate + Enzyme N6-(lipoyl)lysine <=> CO(2) + [Dihydrolipoyllysine-residue (2-methylpropanoyl)transferase] S-(2-methylpropanoyl)dihydrolipoyllysine  (intracellular)
   Genes: BCKDHB or BCKDHA

4. (S)-3-Methyl-2-oxopentanoate:[dihydrolipoyllysine-residue (2-methylpropanoyl)transferase] lipoyllysine 2-oxidoreductase (decarboxylating, acceptor-2-methylpropanoylating) (MNXR48658_i), EC 1.2.4.4
   H(+) + (S)-3-methyl-2-oxovalerate + Enzyme N6-(lipoyl)lysine <=> CO(2) + [Dihydrolipoyllysine-residue (2-methylpropanoyl)transferase] S-(2-methylbutanoyl)dihydrolipoyllysine  (intracellular)
   Genes: BCKDHB or BCKDHA

5. 4-methyl-2-oxopentanoate:[dihydrolipoyllysine-residue (2-methylpropanoyl)transferase] lipoyllysine 2-oxidoreductase (decarboxylating, acceptor-2-methylpropanoylating) (MNXR48460_i), EC 1.2.4.4
   H(+) + 4-methyl-2-oxopentanoate + Enzyme N6-(lipoyl)lysine <=> CO(2) + [Dihydrolipoyllysine-residue (2-methylpropanoyl)transferase] S-(3-methylbutanoyl)dihydrolipoyllysine  (intracellular)
   Genes: BCKDHB or BCKDHA

6. pyruvate:NAD+ 2-oxidoreductase (CoA-acetylating) (MNXR4132_i), EC 1.2.1.-, 1.2.1.51, 1.2.4.1, 1.8.1.4, 2.3.1.12
   CoA + pyruvate + NAD(+) <=> NADH(2-) + CO(2) + acetyl-CoA(4-)  (intracellular)
   Genes: DLD or PDHX or PDHB or PDHA1 or DLAT

7. Acetyl-CoA:carbon-dioxide ligase (ADP-forming) (MNXR48676_i), EC 6.4.1.2
   acetyl-CoA(4-) + Carboxybiotin-carboxyl-carrier protein <=> malonyl-CoA(5-) + Holo-[carboxylase]  (intracellular)
   Genes: ACACB or ACACA

8. biotin-carboxyl-carrier-protein:carbon-dioxide ligase (ADP-forming) (MNXR48675_i), EC 6.3.4.14
   ATP + bicarbonate + Holo-[carboxylase] <=> Carboxybiotin-carboxyl-carrier protein + ADP + phosphate  (intracellular)
   Genes: ACACB or ACACA

9. 2-Oxoglutarate dehydrogenase complex (MNXR595_i), EC 1.2.1.52, 1.2.4.2, 1.8.1.4, 2.3.1.61
   CoA + 2-oxoglutarate + NAD(+) <=> NADH(2-) + CO(2) + succinyl-CoA(5-)  (intracellular)
   Genes: DLST or DLD or OGDH or OGDHL

10. 2-oxoglutarate:[dihydrolipoyllysine-residue succinyltransferase]-lipoyllysine 2-oxidoreductase (decarboxylating, acceptor-succinylating) (MNXR48458_i), EC 1.2.4.2
   2 H(+) + 2-oxoglutarate + Enzyme N6-(lipoyl)lysine <=> CO(2) + [Dihydrolipoyllysine-residue succinyltransferase] S-succinyldihydrolipoyllysine  (intracellular)
   Genes: DLST or DLD or OGDH or OGDHL

11. Lactaldehyde:NAD+ 1-oxidoreductase (MNXR15070_i), EC 1.1.1.21
   H(+) + NADH(2-) + methylglyoxal <=> lactaldehyde + NAD(+)  (intracellular)
   Genes: AKR1B1

12. Propane-1,2-diol:NAD+ 1-oxidoreductase (MNXR15079_i), EC 1.1.1.21
   H(+) + lactaldehyde + NADPH <=> propane-1,2-diol + NADP(+)  (intracellular)
   Genes: AKR1B1

13. squalene synthase (MNXR55919_i), EC 2.5.1.21
   H(+) + 2 Farnesyl diphosphate + NADPH <=> 2 diphosphate(3-) + squalene + NADP(+)  (intracellular)
   Genes: FDFT1

14. 2-Propyn-1-al:NAD+ oxidoreductase (MNXR15207_i), EC 1.2.1.3
   H2O + prop-2-ynal + NAD(+) <=> 2 H(+) + NADH(2-) + propynoate  (intracellular)
   Genes: ALDH9A1 or ALDH3A2 or ALDH7A1 or ALDH1B1 or ALDH2

15. citrate hydroxymutase (MNXR30608_i), EC 4.2.1.3
   isocitrate(3-) <=> citrate  (intracellular)
   Genes: ACO2 or ACO1

16. methanol:hydrogen-peroxide oxidoreductase (MNXR4427_i), EC 1.11.1.21, 1.11.1.6, 1.11.1.7
   2 H2O + formaldehyde <=> methanol + hydrogen peroxide  (intracellular)
   Genes: CAT or PRDX6

17. succinate:acceptor oxidoreductase (MNXR56677_i), EC 1.3.99.1
   AH2 + fumarate(2-) <=> succinate(2-) + an oxidized electron acceptor  (intracellular)
   Genes: SDHB or SDHA or SDHC or SDHD

18. BIOMASS_REACTION
   glycine + L-tyrosine zwitterion + L-aspartate(1-) + L-lysinium(1+) + L-threonine zwitterion + L-isoleucine zwitterion + L-leucine zwitterion + L-valine zwitterion + L-argininium(1+) + L-asparagine zwitterion + glutamate(1-) + L-glutamine zwitterion + L-proline + L-histidine zwitterion + L-alanine zwitterion + L-serine + L-cysteine zwitterion + L-methionine zwitterion + L-phenylalanine + L-tryptophan zwitterion + AMP + GMP(3-) + CMP + UMP(2-) + dAMP + dGMP(2-) + dCMP(2-) + dTMP + glycogen + ATP => ADP + phosphate + biomass  (biomass)

19. 3'-Phosphoadenylylsulfate:chondroitin 4'-sulfotransferase (MNXR14970_i), EC 2.8.2.5
   3'-phosphoadenosine-5'-phosphosulfate + Chondroitin <=> Chondroitin 4-sulfate + adenosine 3',5'-bisphosphate  (intracellular)
   Genes: CHST11 or CHST13 or CHST12

20. 3'-phosphoadenylyl-sulfate:alcohol sulfotransferase (MNXR57157_i), EC 2.8.2.2
   H(+) + adenosine 3',5'-bisphosphate + alkyl sulfate <=> 3'-phosphoadenosine-5'-phosphosulfate + a primary alcohol  (intracellular)
   Genes: SULT2B1

21. 3'-Phosphoadenylylsulfate:phenol sulfotransferase (MNXR58524_i), EC 2.8.2.1
   phenol + 3'-phosphoadenosine-5'-phosphosulfate <=> aryl sulfate + adenosine 3',5'-bisphosphate  (intracellular)
   Genes: SULT1A1

Genes: ACACB, ACACA, LOC480491, AK3, LOC608853, AKR1B1, HIBCH, ALDH9A1, ALDH3A2, ALDH7A1, ALDH1B1, ALDH2, CHST11, CHST13, CHST12, SULT2B1, SULT1A1, BCKDHB, BCKDHA, ACO2, ACO1, FDFT1, CAT, PRDX6, DLD, PDHX, PDHB, PDHA1, DLAT, DLST, OGDH, OGDHL, SDHB, SDHA, SDHC, SDHD